A KEGG organism pathway
Organism: Pseudoxanthomonas winnipegensis (Prokaryotes > Bacteria > other Gammaproteobacteria > Pseudoxanthomonas)
The steps and any description are KEGG's general ones. This genome's genes are matched to them by orthology.

Reaction sequence 1:
(1) L-Glutamate => L-Glutamyl 5-phosphate. ATP + L-Glutamate <=> ADP + L-Glutamyl 5-phosphate (R00239, EC 2.7.2.11). Catalysed by glutamate 5-kinase: proB (MWN52_11070).
(2) L-Glutamyl 5-phosphate => L-Glutamate 5-semialdehyde. L-Glutamate 5-semialdehyde + Orthophosphate + NADP+ <=> L-Glutamyl 5-phosphate + NADPH + H+ (R03313, EC 1.2.1.41). Catalysed by glutamate-5-semialdehyde dehydrogenase: MWN52_11065.
(3) L-Glutamate 5-semialdehyde <=> (S)-1-Pyrroline-5-carboxylate. L-Glutamate 5-semialdehyde <=> (S)-1-Pyrroline-5-carboxylate + H2O (R03314). Non-enzymatic.
(4) (S)-1-Pyrroline-5-carboxylate <=> L-Proline. L-Proline + NADP+ <=> (S)-1-Pyrroline-5-carboxylate + NADPH + H+ (R01251, EC 1.5.1.2). Catalysed by pyrroline-5-carboxylate reductase: proC (MWN52_14350).

Reaction sequence 2:
(1) L-Proline => (S)-1-Pyrroline-5-carboxylate. L-Proline + Quinone <=> (S)-1-Pyrroline-5-carboxylate + Hydroquinone (R01253, EC 1.5.5.2). Catalysed by RHH-type transcriptional regulator, proline utilization regulon repressor / proline dehydrogenase / delta 1-pyrroline-5-carboxylate dehydrogenase: putA (MWN52_18460).
(2) (S)-1-Pyrroline-5-carboxylate <=> L-Glutamate 5-semialdehyde. L-Glutamate 5-semialdehyde <=> (S)-1-Pyrroline-5-carboxylate + H2O (R03314). Non-enzymatic.
(3) L-Glutamate 5-semialdehyde => L-Glutamate. L-Glutamate 5-semialdehyde + NADP+ + H2O <=> L-Glutamate + NADPH + H+ (R13148, EC 1.2.1.88). Catalysed by RHH-type transcriptional regulator, proline utilization regulon repressor / proline dehydrogenase / delta 1-pyrroline-5-carboxylate dehydrogenase: putA.

Reaction sequence 3 (genes listed for only part of it):
(1) L-Arginine => Agmatine. L-Arginine <=> Agmatine + CO2 (R00566, EC 4.1.1.19). Catalysed by arginine decarboxylase: speA (MWN52_17170).
(2) Agmatine => Putrescine. Reaction R01157. No gene is listed for this step.
(3) New starting compound: S-Adenosyl-L-methionine => S-Adenosylmethioninamine. S-Adenosyl-L-methionine + H+ <=> S-Adenosylmethioninamine + CO2 (R00178, EC 4.1.1.50). Catalysed by S-adenosylmethionine decarboxylase: speD (MWN52_02735).
(4) S-Adenosylmethioninamine + Putrescine => Spermidine. S-Adenosylmethioninamine + Putrescine <=> 5'-Methylthioadenosine + Spermidine (R01920, EC 2.5.1.16). Catalysed by spermidine synthase: speE (MWN52_17180).

Further reactions:
- N-Acetylputrescine => N4-Acetylaminobutanal. N-Acetylputrescine + H2O + Oxygen <=> N4-Acetylaminobutanal + Ammonia + Hydrogen peroxide (R04025, EC 1.4.3.4). Catalysed by monoamine oxidase: MWN52_03855.
- gamma-L-Glutamylputrescine => gamma-Glutamyl-gamma-aminobutyraldehyde. gamma-L-Glutamylputrescine + H2O + Oxygen <=> gamma-Glutamyl-gamma-aminobutyraldehyde + Ammonia + Hydrogen peroxide (R07415, EC 1.4.3.-). Catalysed by gamma-glutamylputrescine oxidase: MWN52_11685.
- (S)-1-Pyrroline-5-carboxylate <=> L-Proline. L-Proline + NAD+ <=> (S)-1-Pyrroline-5-carboxylate + NADH + H+ (R01248, EC 1.5.1.2). Catalysed by pyrroline-5-carboxylate reductase: proC.
- L-Arginine => L-Ornithine. L-Arginine + 2 H2O <=> L-Ornithine + CO2 + 2 Ammonia (R13308, EC 3.5.3.27). Catalysed by arginine dihydrolase: MWN52_00195.
- 4-Guanidinobutanamide => 4-Guanidinobutanoate. 4-Guanidinobutanamide + H2O <=> 4-Guanidinobutanoate + Ammonia (R03180, EC 3.5.1.4). Catalysed by amidase: MWN52_05470.
- N-Carbamoylputrescine => Putrescine. N-Carbamoylputrescine + H2O <=> Putrescine + CO2 + Ammonia (R01152, EC 3.5.1.53). Catalysed by N-carbamoylputrescine amidase: MWN52_09085.
- Putrescine => 4-Aminobutyraldehyde. Putrescine + Pyruvate <=> 4-Aminobutyraldehyde + L-Alanine (R08714, EC 2.6.1.113). Catalysed by putrescine---pyruvate transaminase: MWN52_11665.
- Creatinine => N-Methylhydantoin. Creatinine + H2O <=> N-Methylhydantoin + Ammonia (R02922, EC 3.5.4.21). Catalysed by cytosine/creatinine deaminase: MWN52_03490.
- L-Glutamate 5-semialdehyde => L-Glutamate. L-Glutamate 5-semialdehyde + NAD+ + H2O <=> L-Glutamate + NADH + H+ (R00245, EC 1.2.1.88). Catalysed by RHH-type transcriptional regulator, proline utilization regulon repressor / proline dehydrogenase / delta 1-pyrroline-5-carboxylate dehydrogenase: putA.
- (S)-1-Pyrroline-5-carboxylate => L-Glutamate. (S)-1-Pyrroline-5-carboxylate + NAD+ + 2 H2O <=> L-Glutamate + NADH + H+ (R00707, EC 1.2.1.88). Catalysed by RHH-type transcriptional regulator, proline utilization regulon repressor / proline dehydrogenase / delta 1-pyrroline-5-carboxylate dehydrogenase: putA.
- L-1-Pyrroline-3-hydroxy-5-carboxylate => Hydroxyproline. Hydroxyproline + NAD+ <=> L-1-Pyrroline-3-hydroxy-5-carboxylate + NADH + H+ (R03291, EC 1.5.1.2). Catalysed by pyrroline-5-carboxylate reductase: proC.
- L-1-Pyrroline-3-hydroxy-5-carboxylate => Hydroxyproline. Hydroxyproline + NADP+ <=> L-1-Pyrroline-3-hydroxy-5-carboxylate + NADPH + H+ (R03293, EC 1.5.1.2). Catalysed by pyrroline-5-carboxylate reductase: proC.
- L-4-Hydroxyglutamate semialdehyde => L-erythro-4-Hydroxyglutamate. L-erythro-4-Hydroxyglutamate + NADH + H+ <=> L-4-Hydroxyglutamate semialdehyde + NAD+ + H2O (R05051, EC 1.2.1.88). Catalysed by RHH-type transcriptional regulator, proline utilization regulon repressor / proline dehydrogenase / delta 1-pyrroline-5-carboxylate dehydrogenase: putA.
- L-1-Pyrroline-3-hydroxy-5-carboxylate => L-erythro-4-Hydroxyglutamate. L-1-Pyrroline-3-hydroxy-5-carboxylate + NAD+ + 2 H2O <=> L-erythro-4-Hydroxyglutamate + NADH + H+ (R04444, EC 1.2.1.88). Catalysed by RHH-type transcriptional regulator, proline utilization regulon repressor / proline dehydrogenase / delta 1-pyrroline-5-carboxylate dehydrogenase: putA.
- L-1-Pyrroline-3-hydroxy-5-carboxylate => L-erythro-4-Hydroxyglutamate. L-1-Pyrroline-3-hydroxy-5-carboxylate + NADP+ + 2 H2O <=> L-erythro-4-Hydroxyglutamate + NADPH + H+ (R04445, EC 1.2.1.88). Catalysed by RHH-type transcriptional regulator, proline utilization regulon repressor / proline dehydrogenase / delta 1-pyrroline-5-carboxylate dehydrogenase: putA.
- Peptide => L-Proline. Peptide + H2O <=> L-Proline + Peptide (R00135, EC 3.4.11.5). Catalysed by proline iminopeptidase: pip (MWN52_05015), MWN52_09275.

The pathway described above: Arginine and proline metabolism - Pseudoxanthomonas winnipegensis
KEGG pathway pwi00330
Class: Metabolism > Amino acid metabolism

Modules complete in this genome:
- Proline biosynthesis, glutamate => proline (M00015)
- Proline degradation, proline => glutamate (M00970)
